S-adenosyl-L-methionine biosynthesis in Plantibacter flavus

Class: Amino-acid biosynthesis. Proteins placed by automatic annotation (unreviewed entries).

Sub-pathway: S-adenosyl-L-methionine from L-methionine
Step 1 of 1: methionine adenosyltransferase (EC 2.5.1.6). Genes: metK (EDD42_1942, A0A3N2C2X1)
  L-methionine + ATP + H2O = S-adenosyl-L-methionine + phosphate + diphosphate [RHEA:21080]
